Terpenoid backbone biosynthesis - Providencia heimbachae
KEGG pathway phei00900
Organism: Providencia heimbachae (Prokaryotes > Bacteria > Enterobacteria > Providencia)
Derived from the reference map by orthology, which does not show that the pathway is active here.
Class: Metabolism > Metabolism of terpenoids and polyketides

Terpenoids, also known as isoprenoids, are a large class of natural products consisting of isoprene (C5) units. There are two biosynthetic pathways, the mevalonate pathway and the non-mevalonate pathway or the MEP/DOXP pathway, for the terpenoid building blocks: isopentenyl diphosphate (IPP) and dimethylallyl diphosphate (DMAPP). The action of prenyltransferases then generates higher-order building blocks: geranyl diphosphate (GPP), farsenyl diphosphate (FPP), and geranylgeranyl diphosphate (GGPP), which are the precursors of monoterpenoids (C10), sesquiterpenoids (C15), and diterpenoids (C20), respectively. Condensation of these building blocks gives rise to the precursors of sterols (C30) and carotenoids (C40). The MEP/DOXP pathway is absent in higher animals and fungi, but in green plants the MEP/DOXP and mevalonate pathways co-exist in separate cellular compartments. The MEP/DOXP pathway, operating in the plastids, is responsible for the formation of essential oil monoterpenes and linalyl acetate, some sesquiterpenes, diterpenes, and carotenoids and phytol. The mevalonate pathway, operating in the cytosol, gives rise to triterpenes, sterols, and most sesquiterpenes.

## C5 isoprenoid biosynthesis, non-mevalonate pathway (module M00096, complete in this genome)
(1) D-Glyceraldehyde 3-phosphate + Pyruvate <=> 1-Deoxy-D-xylulose 5-phosphate. Pyruvate + D-Glyceraldehyde 3-phosphate <=> 1-Deoxy-D-xylulose 5-phosphate + CO2 (R05636, EC 2.2.1.7). Catalysed by 1-deoxy-D-xylulose-5-phosphate synthase: dxs (NCTC12003_00744).
(2) 1-Deoxy-D-xylulose 5-phosphate => 2-C-Methyl-D-erythritol 4-phosphate. 2-C-Methyl-D-erythritol 4-phosphate + NADP+ <=> 1-Deoxy-D-xylulose 5-phosphate + NADPH + H+ (R05688, EC 1.1.1.267). Catalysed by 1-deoxy-D-xylulose-5-phosphate reductoisomerase: dxr (NCTC12003_03052).
(3) 2-C-Methyl-D-erythritol 4-phosphate => 4-(Cytidine 5'-diphospho)-2-C-methyl-D-erythritol. 2-C-Methyl-D-erythritol 4-phosphate + CTP <=> 4-(Cytidine 5'-diphospho)-2-C-methyl-D-erythritol + Diphosphate (R05633, EC 2.7.7.60). Catalysed by 2-C-methyl-D-erythritol 4-phosphate cytidylyltransferase: ispD (NCTC12003_00950).
(4) 4-(Cytidine 5'-diphospho)-2-C-methyl-D-erythritol => 2-Phospho-4-(cytidine 5'-diphospho)-2-C-methyl-D-erythritol. 4-(Cytidine 5'-diphospho)-2-C-methyl-D-erythritol + ATP <=> 2-Phospho-4-(cytidine 5'-diphospho)-2-C-methyl-D-erythritol + ADP (R05634, EC 2.7.1.148). Catalysed by 4-diphosphocytidyl-2-C-methyl-D-erythritol kinase: ispE (NCTC12003_02218).
(5) 2-Phospho-4-(cytidine 5'-diphospho)-2-C-methyl-D-erythritol => 2-C-Methyl-D-erythritol 2,4-cyclodiphosphate. 2-Phospho-4-(cytidine 5'-diphospho)-2-C-methyl-D-erythritol <=> 2-C-Methyl-D-erythritol 2,4-cyclodiphosphate + CMP (R05637, EC 4.6.1.12). Catalysed by 2-C-methyl-D-erythritol 2,4-cyclodiphosphate synthase: ispF (NCTC12003_00951).
(6) 2-C-Methyl-D-erythritol 2,4-cyclodiphosphate => 1-Hydroxy-2-methyl-2-butenyl 4-diphosphate. 2-C-Methyl-D-erythritol 2,4-cyclodiphosphate + 2 Reduced ferredoxin <=> 1-Hydroxy-2-methyl-2-butenyl 4-diphosphate + H2O + 2 Oxidized ferredoxin (R08689, EC 1.17.7.1). Catalysed by (E)-4-hydroxy-3-methylbut-2-enyl-diphosphate synthase: ispG (NCTC12003_01454). Alternatively: 1-Hydroxy-2-methyl-2-butenyl 4-diphosphate + H2O + Oxidized flavodoxin <=> 2-C-Methyl-D-erythritol 2,4-cyclodiphosphate + Reduced flavodoxin (R10859, EC 1.17.7.3). Catalysed by (E)-4-hydroxy-3-methylbut-2-enyl-diphosphate synthase: ispG.
(7) 1-Hydroxy-2-methyl-2-butenyl 4-diphosphate => Isopentenyl diphosphate. 1-Hydroxy-2-methyl-2-butenyl 4-diphosphate + 2 Reduced ferredoxin + 2 H+ <=> Isopentenyl diphosphate + 2 Oxidized ferredoxin + H2O (R05884, EC 1.17.7.4). Catalysed by 4-hydroxy-3-methylbut-2-en-1-yl diphosphate reductase: ispH (NCTC12003_00693).
(8) Isopentenyl diphosphate <=> Dimethylallyl diphosphate (R01123, EC 5.3.3.2). Catalysed by isopentenyl-diphosphate Delta-isomerase: idi (NCTC12003_00601).

## C10-C20 isoprenoid biosynthesis, bacteria (module M00364, complete in this genome)
(1) Dimethylallyl diphosphate + Isopentenyl diphosphate => Geranyl diphosphate. Dimethylallyl diphosphate + Isopentenyl diphosphate <=> Diphosphate + Geranyl diphosphate (R01658, EC 2.5.1.1). Catalysed by farnesyl diphosphate synthase: ispA (NCTC12003_00745).
(2) Geranyl diphosphate + Isopentenyl diphosphate => trans,trans-Farnesyl diphosphate. Geranyl diphosphate + Isopentenyl diphosphate <=> Diphosphate + trans,trans-Farnesyl diphosphate (R02003, EC 2.5.1.10). Catalysed by farnesyl diphosphate synthase: ispA.
(3) trans,trans-Farnesyl diphosphate + Isopentenyl diphosphate => Geranylgeranyl diphosphate. Reaction R02061. No gene is listed for this step.

## Further reactions
trans-Anhydromevalonate 5-phosphate => Isopentenyl phosphate. trans-Anhydromevalonate 5-phosphate <=> Isopentenyl phosphate + CO2 (R12895, EC 4.1.1.126). Catalysed by flavin prenyltransferase: pad1 (NCTC12003_01539).
1-Hydroxy-2-methyl-2-butenyl 4-diphosphate => Dimethylallyl diphosphate. Dimethylallyl diphosphate + 2 Oxidized ferredoxin + H2O <=> 1-Hydroxy-2-methyl-2-butenyl 4-diphosphate + 2 Reduced ferredoxin + 2 H+ (R08210, EC 1.17.7.4). Catalysed by 4-hydroxy-3-methylbut-2-en-1-yl diphosphate reductase: ispH.
trans,trans-Farnesyl diphosphate => di-trans,poly-cis-Undecaprenyl diphosphate. trans,trans-Farnesyl diphosphate + 8 Isopentenyl diphosphate <=> di-trans,poly-cis-Undecaprenyl diphosphate + 8 Diphosphate (R06447, EC 2.5.1.31). Catalysed by undecaprenyl diphosphate synthase: uppS (NCTC12003_03051).
trans,trans-Farnesyl diphosphate => all-trans-Octaprenyl diphosphate. trans,trans-Farnesyl diphosphate + 5 Isopentenyl diphosphate <=> all-trans-Octaprenyl diphosphate + 5 Diphosphate (R09248, EC 2.5.1.90). Catalysed by octaprenyl-diphosphate synthase: ispB (NCTC12003_03637).

## Compounds on the reference map, across all species
Pyruvate; Acetyl-CoA; D-Glyceraldehyde 3-phosphate; Isopentenyl diphosphate; Dimethylallyl diphosphate; Acetoacetyl-CoA; Geranyl diphosphate; Geranylgeranyl diphosphate; (S)-3-Hydroxy-3-methylglutaryl-CoA; (R)-Mevalonate; trans,trans-Farnesyl diphosphate; (R)-5-Phosphomevalonate; (2E,6E)-Farnesol; (R)-5-Diphosphomevalonate; all-trans-Hexaprenyl diphosphate; cis-1,4-Polyisoprene; 2-trans,6-trans-Farnesal; all-trans-Nonaprenyl diphosphate; all-trans-Octaprenyl diphosphate; all-trans-Heptaprenyl diphosphate; Protein C-terminal S-farnesyl-L-cysteine; di-trans,poly-cis-Undecaprenyl diphosphate; Protein C-terminal S-farnesyl-L-cysteine methyl ester; Phytyl diphosphate; ditrans,polycis-Polyprenyl diphosphate; Polyprenol; 2-C-Methyl-D-erythritol 4-phosphate; 4-(Cytidine 5'-diphospho)-2-C-methyl-D-erythritol; 2-Phospho-4-(cytidine 5'-diphospho)-2-C-methyl-D-erythritol; 1-Deoxy-D-xylulose 5-phosphate; 2-C-Methyl-D-erythritol 2,4-cyclodiphosphate; 1-Hydroxy-2-methyl-2-butenyl 4-diphosphate; Isoprene; 2-cis,6-trans-Farnesyl diphosphate; all-trans-Decaprenyl diphosphate; trans,octacis-Decaprenyl diphosphate; Farnesylcysteine; 2-cis,6-cis-Farnesyl diphosphate; tritrans,heptacis-Undecaprenyl diphosphate; trans,polycis-Polyprenyl diphosphate; S-Farnesyl protein; trans,trans-Farnesyl phosphate; Isopentenyl phosphate; (R)-Mevalonate 3-phosphate; (R)-Mevalonate 3,5-bisphosphate; trans-Anhydromevalonate 5-phosphate

## Modules complete in this genome
C10-C20 isoprenoid biosynthesis, bacteria (M00364)
C5 isoprenoid biosynthesis, non-mevalonate pathway (M00096)

## Related pathways
Glycolysis / Gluconeogenesis; Ubiquinone and other terpenoid-quinone biosynthesis; Cysteine and methionine metabolism
